EMBL GEMs Paenibacillus antarcticus CECT 5836: Purine and Pyrimidine Biosynthesis
Organism: Paenibacillus antarcticus CECT 5836
24 reactions and 22 genes.
The model file names no subsystems; reactions are grouped by the subsystem or pathway that their identifiers have in BiGG, VMH, KEGG or MetaCyc, so a group may be only a fragment of its pathway.

reaction | equation | compartment | EC | gene rule | PMID
Phosphoribosylaminoimidazole carboxylase (mutase rxn) | 5-amino-1-(5-phospho-D-ribosyl)imidazole-4-carboxylate <=> 5-phosphoribosyl-5-carboxyaminoimidazole | cytosol | 5.4.99.18 | WP_068652999.1 | -
Aspartate carbamoyltransferase | L-Aspartate + Carbamoyl phosphate => N-Carbamoyl-L-aspartate + H+ + Phosphate | cytosol | 2.1.3.2 | WP_068649581.1 | -
Dihydroorotase | (S)-Dihydroorotate + H2O <=> N-Carbamoyl-L-aspartate + H+ | cytosol | 3.5.2.3 | WP_068649656.1 | -
CTP synthase (glutamine) | ATP + L-Glutamine + H2O + UTP => ADP + CTP + L-Glutamate + 2 H+ + Phosphate | cytosol | 6.3.4.2 | WP_068646998.1 | -
Dihydoorotic acid dehydrogenase (quinone8) | (S)-Dihydroorotate + Ubiquinone-8 => Orotate + Ubiquinol-8 | cytosol | - | WP_068651403.1 | -
Orotate phosphoribosyltransferase | Orotidine 5'-phosphate + Diphosphate <=> Orotate + 5-Phospho-alpha-D-ribose 1-diphosphate | cytosol | 2.4.2.10 | WP_068649573.1 | -
Glutamine phosphoribosyldiphosphate amidotransferase | L-Glutamine + H2O + 5-Phospho-alpha-D-ribose 1-diphosphate => L-Glutamate + Diphosphate + 5-Phospho-beta-D-ribosylamine | cytosol | 2.4.2.14 | WP_084403138.1 | -
Phosphoribosylglycinamide synthase | ATP + Glycine + 5-Phospho-beta-D-ribosylamine <=> ADP + N1-(5-Phospho-D-ribosyl)glycinamide + H+ + Phosphate | cytosol | 6.3.4.13 | WP_068650831.1 | -
Phosphoribosylglycinamide formyltransferase | 10-Formyltetrahydrofolate + N1-(5-Phospho-D-ribosyl)glycinamide <=> N2-Formyl-N1-(5-phospho-D-ribosyl)glycinamide + H+ + 5,6,7,8-Tetrahydrofolate | cytosol | 2.1.2.2 | WP_068650829.1 | -
Phosphoribosylaminoimidazolecarboxamide formyltransferase | 10-Formyltetrahydrofolate + 5-Amino-1-(5-Phospho-D-ribosyl)imidazole-4-carboxamide <=> 5-Formamido-1-(5-phospho-D-ribosyl)imidazole-4-carboxamide + 5,6,7,8-Tetrahydrofolate | cytosol | 2.1.2.3 | WP_068650830.1 | -
GAR transformylase-T | ATP + Formate + N1-(5-Phospho-D-ribosyl)glycinamide => ADP + N2-Formyl-N1-(5-phospho-D-ribosyl)glycinamide + H+ + Phosphate | cytosol | 2.1.2.- | WP_068649064.1 | -
Dihydroorotic acid (menaquinone-8) | (S)-Dihydroorotate + Menaquinone 8 => Menaquinol 8 + Orotate | cytosol | - | WP_068651403.1 or (WP_068652730.1 and WP_068652731.1) | -
Dihydoorotic acid dehydrogenase  irreversible | (S)-Dihydroorotate + O2 => Hydrogen peroxide + Orotate | cytosol | 1.3.99.11 | WP_068651403.1 | -
Orotidine-5'-phosphate decarboxylase | H+ + Orotidine 5'-phosphate => CO2 + UMP | cytosol | 4.1.1.23 | WP_068649575.1 | -
Phosphoribosylaminoimidazole synthase | ATP + 2-(Formamido)-N1-(5-phospho-D-ribosyl)acetamidine => ADP + 5-amino-1-(5-phospho-D-ribosyl)imidazole + 2 H+ + Phosphate | cytosol | 6.3.3.1 | WP_068646718.1 | -
Phosphoribosylaminoimidazole carboxylase | 5-amino-1-(5-phospho-D-ribosyl)imidazole + ATP + Bicarbonate => 5-phosphoribosyl-5-carboxyaminoimidazole + ADP + H+ + Phosphate | cytosol | 6.3.4.18 | WP_068652999.1 | -
Phosphoribosylaminoimidazolesuccinocarboxamide synthase | 5-amino-1-(5-phospho-D-ribosyl)imidazole-4-carboxylate + L-Aspartate + ATP => (S)-2-[5-Amino-1-(5-phospho-D-ribosyl)imidazole-4-carboxamido]succinate + ADP + H+ + Phosphate | cytosol | 6.3.2.6 | WP_068650825.1 | -
Adenylosuccinate lyase | (S)-2-[5-Amino-1-(5-phospho-D-ribosyl)imidazole-4-carboxamido]succinate <=> 5-Amino-1-(5-Phospho-D-ribosyl)imidazole-4-carboxamide + Fumarate | cytosol | 4.3.2.2 | WP_068650824.1 | -
Adenylsuccinate lyase | N6-(1,2-Dicarboxyethyl)-AMP <=> AMP + Fumarate | cytosol | 4.3.2.2 | WP_068650824.1 | -
Adenylosuccinate synthase | L-Aspartate + GTP + IMP => N6-(1,2-Dicarboxyethyl)-AMP + GDP + 2 H+ + Phosphate | cytosol | 6.3.4.4 | WP_068647980.1 | -
Guanylate kinase  GMPdATP | DATP + GMP <=> DADP + GDP | cytosol | 2.7.4.8 | WP_068649632.1 | -
GMP reductase | GMP + 2 H+ + NADPH => IMP + NADP+ + Ammonium | cytosol | 1.7.1.7 | WP_068652129.1 | -
IMP dehydrogenase | H2O + IMP + NAD+ => H+ + NADH + Xanthosine 5'-phosphate | cytosol | 1.1.1.205 | WP_068591076.1 | -
GMP synthase | ATP + L-Glutamine + H2O + Xanthosine 5'-phosphate => AMP + L-Glutamate + GMP + 2 H+ + Diphosphate | cytosol | 6.3.5.2 | WP_068652281.1 | -